AGORA2 Alistipes onderdonkii ERR2230089: Vitamin B2 metabolism
Organism: Alistipes onderdonkii ERR2230089
10 reactions and 10 genes.

- D-ribulose 5-phosphate(2-) => 3,4-dihydroxy-2-butanone 4-phosphate + Formate + H+ in the cytosol. 3,4-Dihydroxy-2-butanone-4-phosphate synthase (EC 4.1.99.12), encoded by ERR2230089.contigs.RAST.CDS.2145 and ERR2230089.contigs.RAST.CDS.2145.
- 4-(1-D-Ribitylamino)-5-aminouracil + 3,4-dihydroxy-2-butanone 4-phosphate => 6,7-Dimethyl-8-(1-D-ribityl)lumazine + 2 H2O + phosphate in the cytosol. riboflavin synthase (EC 2.5.1.9), encoded by ERR2230089.contigs.RAST.CDS.2535.
- 2 6,7-Dimethyl-8-(1-D-ribityl)lumazine => 4-(1-D-Ribitylamino)-5-aminouracil + Riboflavin in the cytosol. riboflavin synthase (EC 2.5.1.9), encoded by ERR2230089.contigs.RAST.CDS.3037.
- ATP + Riboflavin => ADP + FMN + H+ in the cytosol. Riboflavin Kinase (EC 2.7.1.26), encoded by (ERR2230089.contigs.RAST.CDS.2024 or ERR2230089.contigs.RAST.CDS.2988) and (ERR2230089.contigs.RAST.CDS.2024 or ERR2230089.contigs.RAST.CDS.2988).
- ATP + FMN + H+ => FAD + Diphosphate in the cytosol. FMN Adenylyltransferase (EC 2.7.7.2), encoded by (ERR2230089.contigs.RAST.CDS.2988 or ERR2230089.contigs.RAST.CDS.2024) and (ERR2230089.contigs.RAST.CDS.2024 or ERR2230089.contigs.RAST.CDS.2988).
- 4 Fe2+ + 4 H+ + O2 => 4 Fe3+ + 2 H2O in the cytosol. Ferroxidase (EC 1.16.3.1), encoded by ERR2230089.contigs.RAST.CDS.479.
- GTP + 3 H2O => 2,5-Diamino-6-hydroxy-4-(5-phosphoribosylamino)-pyrimidine + Formate + 2 H+ + Diphosphate in the cytosol. GTP cyclohydrolase II (EC 3.5.4.25), encoded by ERR2230089.contigs.RAST.CDS.2145.
- 2,5-Diamino-6-hydroxy-4-(5-phosphoribosylamino)-pyrimidine + H2O + H+ => 5-Amino-6-(5-phosphoribosylamino)uracil + Ammonium in the cytosol. diaminohydroxyphosphoribosylaminopyrimidine deaminase (EC 3.5.4.26), encoded by ERR2230089.contigs.RAST.CDS.2047.
- ATP + GTP => AMP + Guanosine 3-diphosphate 5-triphosphate + H+ in the cytosol. GTP diphosphokinase (EC 2.7.6.5), encoded by ERR2230089.contigs.RAST.CDS.1773 or ERR2230089.contigs.RAST.CDS.2198.
- H2O + NMN => phosphate + N-Ribosylnicotinamide in the cytosol. 5-Nucleotidase (dTMP) (EC 3.1.3.35, 3.1.3.5, 3.1.3.89), encoded by ERR2230089.contigs.RAST.CDS.2492.

Genes: ERR2230089.contigs.RAST.CDS.2145, ERR2230089.contigs.RAST.CDS.2047, ERR2230089.contigs.RAST.CDS.479, ERR2230089.contigs.RAST.CDS.2988, ERR2230089.contigs.RAST.CDS.2024, ERR2230089.contigs.RAST.CDS.1773, ERR2230089.contigs.RAST.CDS.2198, ERR2230089.contigs.RAST.CDS.2492, ERR2230089.contigs.RAST.CDS.2535, ERR2230089.contigs.RAST.CDS.3037